Organism: Neisseria zalophi. Proteins placed by automatic annotation (unreviewed entries).

Sub-pathway: AMP from IMP
Step 1 of 2: adenylosuccinate synthase (EC 6.3.4.4). Genes: purA (D0T92_09875, A0A5J6Q1D7)
  IMP + L-aspartate + GTP = N(6)-(1,2-dicarboxyethyl)-AMP + GDP + phosphate + 2 H(+) [RHEA:15753]
Step 2 of 2: adenylosuccinate lyase (EC 4.3.2.2). Genes: D0T92_10250 (A0A5J6Q1Q9)
  N(6)-(1,2-dicarboxyethyl)-AMP = fumarate + AMP [RHEA:16853]
  (2S)-2-[5-amino-1-(5-phospho-beta-D-ribosyl)imidazole-4-carboxamido]succinate = 5-amino-1-(5-phospho-beta-D-ribosyl)imidazole-4-carboxamide + fumarate [RHEA:23920]

Pathway: AMP biosynthesis via de novo pathway (purine metabolism) in Neisseria zalophi.
